Organism: Poecile atricapillus. Proteins placed by automatic annotation (unreviewed entries).

Sub-pathway: glutathione from L-cysteine and L-glutamate
Step 1 of 2: glutamate--cysteine ligase (EC 6.3.2.2). Genes: Gclc (POEATR_R13169, A0A7K7QP26)
  L-cysteine + L-glutamate + ATP = gamma-L-glutamyl-L-cysteine + ADP + phosphate + H(+) [RHEA:13285]
Step 2 of 2: glutathione synthase (EC 6.3.2.3). Genes: Gss (POEATR_R03396, A0A7K7R582)
  gamma-L-glutamyl-L-cysteine + glycine + ATP = glutathione + ADP + phosphate + H(+) [RHEA:13557]
  gamma-L-glutamyl-(2S)-2-aminobutanoate + glycine + ATP = ophthalmate + ADP + phosphate + H(+) [RHEA:72075]

Not placed at a step:
Other members. Genes: Gclm (POEATR_R09430, A0A7K7QEC3)

Pathway: glutathione biosynthesis (sulfur metabolism) in Poecile atricapillus.
